One subsystem of 2607663.3 (emmamglass/ProbioticsAndWomensHealth), a genome-scale metabolic model of Yersinia canariae: 17 reactions and 17 genes.
The model file names no subsystems; reactions are grouped by the subsystem or pathway that their identifiers have in BiGG, VMH, KEGG or MetaCyc, so a group may be only a fragment of its pathway.
Identifiers like yca:F0T03_16250 are KEGG genes, often of other species, which seem to stand in for this genome's matching genes.

1. 7-carboxy-7-carbaguanine:ammonia ligase (ADP-forming), EC 6.3.4.20
   2-amino-4-oxo-4,7-dihydro-3H-pyrrolo[2,3-d]pyrimidine-5-carboxylate + ATP + NH3 -> 7-Cyano-7-deazaguanine + H2O + ADP + Phosphate + H+  (cytosol)
   Genes: yca:F0T03_16250

2. Molybdenum Cofactor Biosynthesis Protein 1, EC 4.1.99.18
   H2O + GTP -> 8-amino-2,12,12-trihydroxy-4,4a,5a,6,9,10,11,11a,12,12a-decahydro-[1,3,2]dioxaphosphinino[4',5':5,6]pyrano[3,2-g]pteridine 2-oxide + PPi + H+  (cytosol)
   Genes: mtuh:I917_06110 or yca:F0T03_15085

3. Gtp 8,9-Hydrolase, EC 3.5.4.16
   H2O + GTP -> Formamidopyrimidine nucleoside triphosphate + H+  (cytosol)
   Genes: yca:F0T03_14475 or euu:ADJ67_04210

4. Formamidopyrimidine Nucleoside Triphosphate Amidohydrolase, EC 3.5.4.16
   H2O + Formamidopyrimidine nucleoside triphosphate <-> 2,5-Diaminopyrimidine nucleoside triphosphate + Formate + H+  (cytosol)
   Genes: yca:F0T03_14475 or euu:ADJ67_04210

5. 2,5-Diaminopyrimidine Nucleoside Triphosphate Mutase, EC 3.5.4.16
   2,5-Diaminopyrimidine nucleoside triphosphate <-> 2,5-Diamino-6-(5'-triphosphoryl-3',4'-trihydroxy-2'-oxopentyl)- amino-4-oxopyrimidine  (cytosol)
   Genes: yca:F0T03_14475 or euu:ADJ67_04210

6. 2-Amino-4-Hydroxy-6-(Erythro-1,2,3-Trihydroxypropyl) Dihydropteridine Triphosphate Hydrolase, EC 3.5.4.16
   2,5-Diamino-6-(5'-triphosphoryl-3',4'-trihydroxy-2'-oxopentyl)- amino-4-oxopyrimidine -> H2O + 7,8-Dihydroneopterin 3'-triphosphate  (cytosol)
   Genes: yca:F0T03_14475 or euu:ADJ67_04210

7. 2-Amino-4-Hydroxy-6-(Erythro-1,2,3-Trihydroxypropyl) Dihydropteridine Triphosphate Phosphohydrolase (Alkaline Optimum), EC 3.1.3.1
   7,8-Dihydroneopterin 3'-triphosphate + 3 H2O -> Dihydroneopterin + 3 Phosphate + 2 H+  (cytosol)
   Genes: yca:F0T03_10710

8. Dihydroneopterin Aldolase, EC 4.1.2.25
   Dihydroneopterin <-> Glycolaldehyde + 6-hydroxymethyl dihydropterin  (cytosol)
   Genes: yca:F0T03_18815

9. 2-Amino-4-hydroxy-6-hydroxymethyl-7,8-dihydropteridine:4-, EC 2.5.1.15
   6-hydroxymethyl dihydropterin + ABEE <-> H2O + Dihydropteroate  (cytosol)
   Genes: yca:F0T03_02720

10. 7,8-dihydrofolate synthetase, EC 6.3.2.12, 6.3.2.17
   Dihydropteroate + ATP + L-Glutamate -> ADP + Phosphate + H+ + Dihydrofolate  (cytosol)
   Genes: yca:F0T03_07515

11. 2-amino-4-hydroxy-6-hydroxymethyldihydropteridine diphosphokinase, EC 2.7.6.3
   ATP + 6-hydroxymethyl dihydropterin <-> AMP + 2 H+ + 2-Amino-4-hydroxy-6-hydroxymethyl-7-8-dihydropteridinediphosphate  (cytosol)
   Genes: yca:F0T03_04190

12. (2-amino-4-hydroxy-7,8-dihydropteridin-6-yl)methyl-diphosphate:4-aminobenzoate 2-amino-4-hydroxydihydropteridine-6-methenyltransferase, EC 2.5.1.15
   2-Amino-4-hydroxy-6-hydroxymethyl-7-8-dihydropteridinediphosphate + ABEE -> PPi + Dihydropteroate  (cytosol)
   Genes: yca:F0T03_02720

13. 2-Amino-4-Hydroxy-6-(Erythro-1,2,3-Trihydroxypropyl) Dihydropteridine Triphosphate Lyase, EC 4.2.3.12
   7,8-Dihydroneopterin 3'-triphosphate <-> 6-Pyruvoyltetrahydropterin + Triphosphate  (cytosol)
   Genes: yca:F0T03_04330

14. 7,8-Dihydroneopterin 3'-Triphosphate Acetaldehyde-Lyase (6-Carboxy-5,6,7,8-Tetrahydropterin And Triphosphate-Forming), EC 4.1.2.50
   H2O + 7,8-Dihydroneopterin 3'-triphosphate <-> 2-amino-4-oxo-3,4,5,6,7,8-hexahydropteridine-6-carboxylate + H+ + Acetaldehyde + Triphosphate  (cytosol)
   Genes: yca:F0T03_04330

15. Dihydroneopterin triphosphate pyrophosphatase, EC 3.6.1.-, 3.6.1.67
   H2O + 7,8-Dihydroneopterin 3'-triphosphate -> Dihydroneopterin phosphate + PPi + H+  (cytosol)
   Genes: yca:F0T03_11790

16. Aminodeoxychorismate Synthase, EC 2.6.1.85
   L-Glutamine + Chorismate <-> L-Glutamate + ADC  (cytosol)
   Genes: yca:F0T03_09550 or rha:RHA1_ro06665 or yca:F0T03_20600 or hco:LOKO_02855

17. Aminodeoxychorismate Lyase, EC 4.1.3.38
   ADC -> ABEE + Pyruvate + H+  (cytosol)
   Genes: yca:F0T03_09040

Genes: yca:F0T03_16250, mtuh:I917_06110, yca:F0T03_15085, yca:F0T03_10710, yca:F0T03_07515, yca:F0T03_09040, yca:F0T03_04330, yca:F0T03_02720, yca:F0T03_14475, euu:ADJ67_04210, yca:F0T03_09550, rha:RHA1_ro06665, yca:F0T03_20600, hco:LOKO_02855, yca:F0T03_04190, yca:F0T03_11790, yca:F0T03_18815

Subsystem: Folate biosynthesis